Organism: Beta vulgaris subsp. vulgaris
Source: MapMan bin assignment (MapMan store resource 534)

Genes assigned to this bin (1):
- bv4_096540_yuqk

MapMan bin: Amino acid metabolism > amino acid degradation > threonine > threonine aldolase
Identifier: 4.6.5.1
Parent bin: Amino acid metabolism > amino acid degradation > threonine
